KBase model GCF_000470655.1: Reactions with no subsystem
Organism: Halorhabdus tiamatea SARL4B
152 reactions and 77 genes.

- Citrate <=> Isocitrate in the cytosol. citrate hydroxymutase (EC 4.2.1.3), encoded by HTIA_RS09205.
- => DNA replication in the cytosol. DNA replication, encoded by ligA and HTIA_RS12280 and gyrB and smc and dnaG and HTIA_RS12250 and HTIA_RS14545 and gyrA.
- 35.5403 H2O + 40.1102 ATP + 0.00309647 NAD + 0.00309647 NADP + 0.00309647 CoA + 0.00309647 FAD + 0.00309647 Pyridoxal phosphate + 0.00309647 S-Adenosyl-L-methionine + 0.219088 L-Glutamate + 0.00309647 Heme + 0.00309647 Mn2+ + 0.50987 Glycine + 0.00309647 Zn2+ + 0.427934 L-Alanine + 0.135407 GTP + 0.285438 L-Lysine + 0.200831 L-Aspartate + 0.00309647 GSH + 0.00309647 Sulfate + 0.246697 L-Arginine + 0.0841036 CTP + 0.219088 L-Glutamine + 0.179456 L-Serine + 0.00309647 TPP + 0.00309647 Cu2+ + 0.127801 L-Methionine + 0.0908319 UTP + 0.00309647 Ca2+ + 0.0472019 L-Tryptophan + 0.154519 L-Phenylalanine + 0.120677 L-Tyrosine + 0.0761465 L-Cysteine + 0.00309647 Tetrahydrofolate + 0.00309647 Cl- + 0.375389 L-Leucine + 0.0119499 dATP + 0.00309647 Putrescine + 0.0792636 L-Histidine + 0.184355 L-Proline + 0.200831 L-Asparagine + 0.00309647 Co2+ + 0.352233 L-Valine + 0.211073 L-Threonine + 0.00309647 Calomide + 0.00309647 10-Formyltetrahydrofolate + 0.00309647 K+ + 0.00309647 Riboflavin + 0.0200873 dGTP + 0.00309647 Mg + 0.00309647 Spermidine + 0.241799 L-Isoleucine + 0.00309647 5-Methyltetrahydrofolate + 0.0200873 dCTP + 0.0119499 TTP + 0.00309647 Siroheme + 0.0250106 Bactoprenyl diphosphate + 0.00309647 Fe2+ + 0.00309647 fe3 + 0.00309647 ACP + 0.00309647 2-Demethylmenaquinone 8 + 0.0250106 core oligosaccharide lipid A + 0.00309647 Menaquinone 8 + 0.010648 phosphatidylethanolamine dioctadecanoyl + 0.010648 Phosphatidylglycerol dioctadecanoyl + 0.00309647 Ubiquinone-8 + 0.0250106 Peptidoglycan polymer (n subunits) + 0.010648 Diisoheptadecanoylphosphatidylethanolamine + 0.010648 Dianteisoheptadecanoylphosphatidylethanolamine + 0.010648 Diisoheptadecanoylphosphatidylglycerol + 0.010648 Dianteisoheptadecanoylphosphatidylglycerol + 0.010648 Stearoylcardiolipin (B. subtilis) + 0.010648 Isoheptadecanoylcardiolipin (B. subtilis) + 0.010648 Anteisoheptadecanoylcardiolipin (B. subtilis) + Protein biosynthesis + DNA replication + RNA transcription => 40 ADP + 39.9969 Phosphate + 0.484592 PPi + 40 H+ + 0.00309647 Dimethylbenzimidazole + 0.00309647 Cobinamide + Biomass + 0.00309647 apo-ACP + 0.0250106 Peptidoglycan polymer (n-1 subunits) in the cytosol. GramNegativeBiomass auto biomass, no gene assigned.
- Undecaprenyl-diphospho-N-acetylmuramoyl--N-acetylglucosamine-L-ala-D-glu-meso-2-6-diaminopimeloyl-D-ala-D-ala + Peptidoglycan polymer (n-1 subunits) => Bactoprenyl diphosphate + Peptidoglycan polymer (n subunits) in the cytosol. Peptidoglycan subunit synthesis, no gene assigned.
- H2O + gly-asp-L <=> Glycine + L-Aspartate in the cytosol. aminopeptidase (EC 3.4.13.18), encoded by map.
- H2O + Gly-Phe <=> Glycine + L-Phenylalanine in the cytosol. Gly-Phe aminopeptidase (EC 3.4.11.2), encoded by map.
- H2O + L-alanylglycine <=> Glycine + L-Alanine in the cytosol. aminopeptidase (EC 3.4.13.18), encoded by map.
- H2O + Gly-Tyr <=> Glycine + L-Tyrosine in the cytosol. Gly-Try aminopeptidase (EC 3.4.11.2), encoded by map.
- H2O + Gly-Gln <=> Glycine + L-Glutamine in the cytosol. aminopeptidase (EC 3.4.13.18), encoded by map.
- H2O + Gly-Cys <=> Glycine + L-Cysteine in the cytosol. Gly-Cys aminopeptidase (EC 3.4.11.2), encoded by map.
- H2O + gly-glu-L <=> L-Glutamate + Glycine in the cytosol. methionyl aminopeptidase, encoded by map.
- H2O + ala-L-glu-L <=> L-Glutamate + L-Alanine in the cytosol. methionyl aminopeptidase, encoded by map.
- 2-Oxoglutarate + 4-Hydroxy-L-glutamate <=> L-Glutamate + 4-Hydroxy-2-oxoglutarate in the cytosol. 4-Hydroxy-L-glutamate:2-oxoglutarate aminotransferase (EC 2.6.1.23), encoded by HTIA_RS03070 and HTIA_RS13700 and HTIA_RS11400.
- Pyruvate + L-Glutamate => 2-Oxoglutarate + D-Alanine in the cytosol. rxn11174, no gene assigned.
- H2O + ala-L-Thr-L <=> L-Alanine + L-Threonine in the cytosol. methionyl aminopeptidase, encoded by map.
- H2O + Ala-Gln <=> L-Alanine + L-Glutamine in the cytosol. aminopeptidase (EC 3.4.13.18), encoded by map.
- H2O + ala-L-asp-L <=> L-Alanine + L-Aspartate in the cytosol. aminopeptidase (EC 3.4.13.18), encoded by map.
- H2O + Ala-His <=> L-Alanine + L-Histidine in the cytosol. aminopeptidase (EC 3.4.13.18), encoded by map.
- H2O + H+ + met-L-ala-L <=> L-Alanine + L-Methionine in the cytosol. methionyl aminopeptidase, encoded by map.
- H2O + Gly-Met <=> Glycine + L-Methionine in the cytosol. aminopeptidase (EC 3.4.13.18), encoded by map.
- H2O + Gly-Leu <=> Glycine + L-Leucine in the cytosol. Gly-Leu aminopeptidase (EC 3.4.11.2), encoded by map.
- H2O + gly-asn-L <=> Glycine + L-Asparagine in the cytosol. methionyl aminopeptidase, encoded by map.
- CTP + 1,2-diisohexadecanoyl-sn-glycerol 3-phosphate <=> PPi + H+ + CDP-1,2-diisohexadecanoylglycerol in the cytosol. isohexadecanoyl-phosphatidate cytidylyltransferase (EC 2.7.7.41), encoded by HTIA_RS03875.
- L-Serine + CDP-1,2-diisohexadecanoylglycerol => CMP + 2 H+ + Diisohexadecanoylphosphatidylserine in the cytosol. isohexadecanoyl-CDPdiacylglycerol-serine O-phosphatidyltransferase (EC 2.7.8.8), encoded by HTIA_RS03100.
- Glycerol-3-phosphate + CDP-1,2-diisohexadecanoylglycerol <=> CMP + Diisohexadecanoylphosphatidylglycerophosphate in the cytosol. isohexadecanoyl-CDPdiacylglycerol:sn-glycerol-3-phosphate 3-phosphatidyltransferase (EC 2.7.8.5), encoded by HTIA_RS02675.
- NADPH + H+ + 8-methyl-3-oxo-nonanoyl-ACP <=> NADP + 8-methyl-3-hydroxy-nonanoyl-ACP in the cytosol. 8-methyl-3-oxo-nonanoyl-ACP:NADP+ oxidoreductase (EC 1.1.1.0), encoded by HTIA_RS08480 and HTIA_RS00170 and HTIA_RS07015 and HTIA_RS11085.
- NAD + TTP <=> NADP + H+ + dTDP in the cytosol. NAD kinase (dTTP) (EC 2.7.1.23), encoded by HTIA_RS06370.
- H2O + gly-pro-L => Glycine + L-Proline in the cytosol. methionyl aminopeptidase, encoded by map.
- NADPH + H+ + 3-Oxooctodecanoyl-ACP <=> NADP + 3-Hydroxyoctodecanoyl-ACP in the cytosol. 3-Hydroxyoctodecanoyl-ACP:NADP+ oxidoreductase (EC 1.1.1.0), encoded by HTIA_RS08480 and HTIA_RS07015 and HTIA_RS00170 and HTIA_RS11085.
- CTP + 1,2-diisotetradecanoyl-sn-glycerol 3-phosphate <=> PPi + H+ + CDP-1,2-diisotetradecanoylglycerol in the cytosol. isotetradecanoyl-phosphatidate cytidylyltransferase (EC 2.7.7.41), encoded by HTIA_RS03875.
- L-Serine + CDP-1,2-diisotetradecanoylglycerol => CMP + 2 H+ + Diisotetradecanoylphosphatidylserine in the cytosol. isotetradecanoyl-CDPdiacylglycerol-serine O-phosphatidyltransferase (EC 2.7.8.8), encoded by HTIA_RS03100.
- Glycerol-3-phosphate + CDP-1,2-diisotetradecanoylglycerol <=> CMP + Diisotetradecanoylphosphatidylglycerophosphate in the cytosol. isotetradecanoyl-CDPdiacylglycerol:sn-glycerol-3-phosphate 3-phosphatidyltransferase (EC 2.7.8.5), encoded by HTIA_RS02675.
- CO2 + Acetyl-CoA + H+ + Reducedferredoxin <=> CoA + Pyruvate + Oxidizedferredoxin in the cytosol. pyruvate ferredoxin oxidoreductase (EC 1.2.7.1), encoded by HTIA_RS07700 or HTIA_RS07685 or HTIA_RS07690 or HTIA_RS07695.
- TPP + ALCTT <=> Pyruvate + 2-Hydroxyethyl-ThPP in the cytosol. 2-Acetolactate pyruvate-lyase (carboxylating) (EC 2.2.1.6), encoded by ilvN and ilvB.
- 2-Oxobutyrate + 2-Hydroxyethyl-ThPP <=> TPP + 2-Aceto-2-hydroxybutanoate in the cytosol. (S)-2-Aceto-2-hydroxybutanoate pyruvate-lyase (carboxylating) (EC 2.2.1.6), encoded by ilvN and ilvB.
- ATP + H2CO3 + AIR => ADP + Phosphate + H+ + 5'-Phosphoribosyl-4-carboxy-5-aminoimidazole in the cytosol. NCAIR synthetase and NCAIR mutase, encoded by purE and HTIA_RS03060.
- NADPH + H+ + 4-methyl-3-oxo-pentanoyl-ACP <=> NADP + 4-methyl-3-hydroxy-pentanoyl-ACP in the cytosol. 4-methyl-3-oxo-pentanoyl-ACP:NADP+ oxidoreductase (EC 1.1.1.0), encoded by HTIA_RS08480 and HTIA_RS07015 and HTIA_RS00170 and HTIA_RS11085.
- NADPH + H+ + 10-methyl-3-oxo-undecanoyl-ACP <=> NADP + 10-methyl-3-hydroxy-undecanoyl-ACP in the cytosol. 10-methyl-3-oxo-undecanoyl-ACP:NADP+ oxidoreductase (EC 1.1.1.0), encoded by HTIA_RS08480 and HTIA_RS07015 and HTIA_RS00170 and HTIA_RS11085.
- H2O + AIR <=> 0.5 O2 + Phosphate + H+ + Glycolaldehyde + Toxopyrimidine in the cytosol. 4-amino-5-hydroxymethyl-2-methylpyrimidine synthetase, encoded by thiC.
- H2O + Brachiose => 2 D-Glucose in the cytosol. Isomaltose 6-alpha-D-glucanohydrolase (EC 3.2.1.10), encoded by HTIA_RS04615.
- D-Glucose <=> D-Fructose in the cytosol. D-glucose aldose-ketose-isomerase (EC 5.3.1.5), encoded by xylA.
- ATP + D-Fructose <=> ADP + H+ + D-fructose-6-phosphate in the cytosol. ATP:D-fructose 6-phosphotransferase (EC 2.7.1.1, 2.7.1.4), encoded by HTIA_RS04540 and HTIA_RS05190.
- D-glucose-6-phosphate <=> D-fructose-6-phosphate in the cytosol. D-glucose-6-phosphate aldose-ketose-isomerase (EC 5.3.1.9), encoded by HTIA_RS10340.
- PPi + D-fructose-6-phosphate => Phosphate + H+ + D-fructose-1,6-bisphosphate in the cytosol. diphosphate:D-fructose-6-phosphate 1-phosphotransferase (EC 2.7.1.90), no gene assigned.
- H2O + alpha-Methyl-D-glucoside <=> D-Glucose + Methanol in the cytosol. beta-glucosidase (methyl-alpha-D-glucoside) (EC 3.2.1.21), encoded by HTIA_RS07080 and HTIA_RS06185 and HTIA_RS13590.
- H2O + beta-Methylglucoside <=> D-Glucose + Methanol in the cytosol. beta-glucosidase (EC 3.2.1.21), encoded by HTIA_RS07080 and HTIA_RS06185 and HTIA_RS13590.
- => RNA transcription in the cytosol. RNA transcription, encoded by HTIA_RS02135.
- 2 H2O + Arabinan => 3 L-Arabinose in the cytosol. alpha-N-arabinofuranosidase (EC 3.2.1.55), encoded by HTIA_RS14445 or (HTIA_RS05170 and HTIA_RS14485 and HTIA_RS14455 and HTIA_RS14450).
- O2 + 4 H+ + 4 Cytochrome c2+ <=> 2 H2O + 4 Cytochrome c3+ in the cytosol. Ferrocytochrome-c:oxygen oxidoreductase (EC 1.7.2.1, 1.9.3.1), encoded by coxB or HTIA_RS00010 or HTIA_RS02415.
- H2O + Ala-Leu => L-Alanine + L-Leucine in the cytosol. aminopeptidase (EC 3.4.13.18), encoded by map.
- => Protein biosynthesis in the cytosol. Protein biosynthesis, encoded by metG and cysS and alaS and HTIA_RS11355 and aspS and HTIA_RS06855 and HTIA_RS01585 and serS and pheS and gatB and leuS and HTIA_RS01030 and HTIA_RS08050 and gatC and pheT and gatA and ileS and argS and hisS and leuS.
- NADPH + H+ + 14-methyl-3-oxo-pentadecanoyl-ACP <=> NADP + 14-methyl-3-hydroxy-pentadecanoyl-ACP in the cytosol. 14-methyl-3-oxo-pentadecanoyl-ACP:NADP+ oxidoreductase (EC 1.1.1.0), encoded by HTIA_RS08480 and HTIA_RS07015 and HTIA_RS00170 and HTIA_RS11085.
- CTP + 1,2-dianteisopentadecanoyl-sn-glycerol 3-phosphate <=> PPi + H+ + CDP-1,2-dianteisopentadecanoylglycerol in the cytosol. anteisopentadecanoyl-phosphatidate cytidylyltransferase (EC 2.7.7.41), encoded by HTIA_RS03875.
- L-Serine + CDP-1,2-dianteisopentadecanoylglycerol => CMP + 2 H+ + Dianteisopentadecanoylphosphatidylserine in the cytosol. anteisopentadecanoyl-CDPdiacylglycerol-serine O-phosphatidyltransferase (EC 2.7.8.8), encoded by HTIA_RS03100.
- Glycerol-3-phosphate + CDP-1,2-dianteisopentadecanoylglycerol <=> CMP + Dianteisopentadecanoylphosphatidylglycerophosphate in the cytosol. anteisopentadecanoyl-CDPdiacylglycerol:sn-glycerol-3-phosphate 3-phosphatidyltransferase (EC 2.7.8.5), encoded by HTIA_RS02675.
- 5 H2O + Dextrin => 6 D-Glucose in the cytosol. Maltodextrin glucosidase (dextrin), encoded by HTIA_RS04615.
- ALCTT <=> 2-Oxo-3-hydroxyisovalerate in the cytosol. 2-Acetolactate methylmutase (EC 5.4.99.3), encoded by ilvC.
- H2O + 5-Hydroxyisourate => CO2 + H+ + (R)-Allantoin in the cytosol. rxn04132, no gene assigned.
- H+ + Malonate => CO2 + Acetate in the cytosol. malonate carboxy-lyase (biotin-independent/biotin-dependent) (EC 4.1.1.88, 4.1.1.89), encoded by HTIA_RS03255.
- 4a-Hydroxytetrahydrobiopterin <=> H2O + Dihydrobiopterin in the cytosol. 4a-hydroxytetrahydrobiopterin hydro-lyase (EC 4.2.1.96), encoded by HTIA_RS13510.
- CTP + 1,2-diisopentadecanoyl-sn-glycerol 3-phosphate <=> PPi + H+ + CDP-1,2-diisopentadecanoylglycerol in the cytosol. isopentadecanoyl-phosphatidate cytidylyltransferase (EC 2.7.7.41), encoded by HTIA_RS03875.
- Glycerol-3-phosphate + CDP-1,2-diisopentadecanoylglycerol <=> CMP + Diisopentadecanoylphosphatidylglycerophosphate in the cytosol. isopentadecanoyl-CDPdiacylglycerol:sn-glycerol-3-phosphate 3-phosphatidyltransferase (EC 2.7.8.5), encoded by HTIA_RS02675.
- L-Serine + CDP-1,2-diisopentadecanoylglycerol => CMP + 2 H+ + Diisopentadecanoylphosphatidylserine in the cytosol. isopentadecanoyl-CDPdiacylglycerol-serine O-phosphatidyltransferase (EC 2.7.8.8), encoded by HTIA_RS03100.
- NAD + Dihydrolipoamide <=> NADH + H+ + Lipoamide in the cytosol. Dihydrolipoamide:NAD+ oxidoreductase (EC 1.8.1.4), encoded by HTIA_RS00730.
- NADPH + H+ + 6-methyl-3-oxo-heptanoyl-ACP <=> NADP + 6-methyl-3-hydroxy-heptanoyl-ACP in the cytosol. 6-methyl-3-oxo-heptanoyl-ACP:NADP+ oxidoreductase (EC 1.1.1.0), encoded by HTIA_RS08480 and HTIA_RS00170 and HTIA_RS07015 and HTIA_RS11085.
- Phosphate + Glycogen <=> Glucose-1-phosphate + glycogen(n-1) in the cytosol. 1,4-alpha-glucan-branching enzyme, encoded by glgP.
- H2O + 5-Hydroxyisourate => CO2 + H+ + Allantoin in the cytosol. rxn04133, no gene assigned.
- NADPH + H+ + 12-methyl-3-oxo-tridecanoyl-ACP <=> NADP + 12-methyl-3-hydroxy-tridecanoyl-ACP in the cytosol. 12-methyl-3-oxo-tridecanoyl-ACP:NADP+ oxidoreductase (EC 1.1.1.0), encoded by HTIA_RS08480 and HTIA_RS07015 and HTIA_RS00170 and HTIA_RS11085.
- H+ + strcoa + 1-octadecanoyl-sn-glycerol 3-phosphate => CoA + 1,2-dioctadecanoyl-sn-glycerol 3-phosphate in the cytosol. stearoyl-1-acylglycerol-3-phosphate O-acyltransferase (EC 2.3.1.51), no gene assigned.
- 2 Phosphatidylglycerol dioctadecanoyl => Glycerol + Stearoylcardiolipin (B. subtilis) in the cytosol. stearoyl-cardiolipin synthase, no gene assigned.
- H2O + Tetradecenoyl-ACP => HMA in the cytosol. (3R)-3-Hydroxypalmitoyl-[acyl-carrier-protein] hydro-lyase, no gene assigned.
- O2 + 2-Octaprenyl-6-methoxyphenol => H2O + 2-Octaprenyl-6-methoxy-1,4-benzoquinone in the cytosol. 2-octaprenyl-6-methoxyphenol hydroxylase, no gene assigned.
- NADH + L-Serine + H+ + Tetrahydropteroyltri-L-glutamate => H2O + NAD + Glycine + 5-Methyltetrahydropteroyltri-L-glutamate in the cytosol. 5-methyltetrahydropteroyltri-l-glutamate synthesis, no gene assigned.
- Isopentenyldiphosphate + all-trans-Heptaprenyl diphosphate => PPi + H+ + Farnesylfarnesylgeraniol in the cytosol. rxn12008 (EC 2.5.1.-), no gene assigned.
- 2 Phosphate + Maltose => H2O + 2 Glucose-1-phosphate in the cytosol. alpha-D-Glucose-1-phosphate:alpha-D-glucose-1-phosphate 4-alpha-D-glucosyltransferase (dephosphorylating) (EC 2.4.1.139), no gene assigned.
- O2 + 2 2-Octaprenylphenol => 2 2-Octaprenyl-6-hydroxyphenol in the cytosol. 2-octaprenylphenol hydroxylase, no gene assigned.
- NAD + 4-Hydroxy-benzylalcohol => NADH + H+ + p-Hydroxybenzaldehyde in the cytosol. 4-hydroxy-benzyl-alcohol dehydrogenase, no gene assigned.
- H2O + Adenosine 3-5-bisphosphate => Phosphate + AMP in the cytosol. Adenosine 3',5'-bisphosphate 3'-phosphohydrolase (EC 3.1.3.7), no gene assigned.
- S-Adenosyl-L-methionine + Tetrahydropteroyltri-L-glutamate => S-Adenosyl-homocysteine + H+ + 5-Methyltetrahydropteroyltri-L-glutamate in the cytosol. Methyltransferase (EC 2.1.1.-), encoded by HTIA_RS00190 and HTIA_RS00185.
- NADPH + H+ + 13-methyl-3-oxo-tetra-decanoyl-ACP <=> NADP + 13-methyl-3-hydroxy-tetra-decanoyl-ACP in the cytosol. 13-methyl-3-oxo-tetra-decanoyl-ACP:NADP+ oxidoreductase (EC 1.1.1.0), encoded by HTIA_RS08480 and HTIA_RS07015 and HTIA_RS00170 and HTIA_RS11085.
- 13-methyl-3-hydroxy-tetra-decanoyl-ACP => H2O + 13-methyl-trans-tetra-dec-2-enoyl-ACP in the cytosol. 13-methyl-3-hydroxy-tetra-decanoyl-ACP hydro-lyase (EC 4.2.1.0), no gene assigned.
- NADH + H+ + 13-methyl-trans-tetra-dec-2-enoyl-ACP => NAD + 13-methyl-tetra-decanoyl-ACP in the cytosol. 13-methyl-trans-tetra-dec-2-enoyl-ACP:NAD+ oxidoreductase (A-specific) (EC 1.3.1.0), no gene assigned.
- Malonyl-acyl-carrierprotein- + 13-methyl-tetra-decanoyl-ACP => CO2 + ACP + 15-methyl-3-oxo-hexa-decanoyl-ACP in the cytosol. 13-methyl-tetra-decanoyl-ACP:malonyl-[acyl-carrier-protein] C-acyltransferase (decarboxylating) (EC 2.3.1.0), no gene assigned.
- Myristoyl-CoA + ACP => CoA + Myristoyl-ACP in the cytosol. [Acyl-carrier-protein] acetyltransferase, no gene assigned.
- 2-Methylbutyryl-CoA + ACP => CoA + H+ + 2-methylbutyryl-ACP in the cytosol. 2-methylbutanoyl-CoA:[acyl-carrier-protein] transferase (EC 2.3.1.0), no gene assigned.
- Malonyl-acyl-carrierprotein- + 2-methylbutyryl-ACP => CO2 + ACP + 4-methyl-3-oxo-hexanoyl-ACP in the cytosol. 4-methyl-3-oxo-hexanoyl-ACP:malonyl-[acyl-carrier-protein] C-acyltransferase (decarboxylating) (EC 2.3.1.0), no gene assigned.
- Isovaleryl-CoA + ACP => CoA + H+ + isovaleryl-ACP in the cytosol. 3-methylbutanoyl-CoA:[acyl-carrier-protein] transferase (EC 2.3.1.0), no gene assigned.
- Malonyl-acyl-carrierprotein- + isovaleryl-ACP => CO2 + ACP + 5-methyl-3-oxo-hexanoyl-ACP in the cytosol. 3-methylbutanoyl-ACP:malonyl-[acyl-carrier-protein] C-acyltransferase (decarboxylating) (EC 2.3.1.0), no gene assigned.
- NADPH + H+ + 5-methyl-3-oxo-hexanoyl-ACP <=> NADP + 5-methyl-3-hydroxy-hexanoyl-ACP in the cytosol. 5-methyl-3-oxo-hexanoyl-ACP:NADP+ oxidoreductase (EC 1.1.1.0), encoded by HTIA_RS08480 and HTIA_RS07015 and HTIA_RS00170 and HTIA_RS11085.
- 5-methyl-3-hydroxy-hexanoyl-ACP => H2O + 5-methyl-trans-hex-2-enoyl-ACP in the cytosol. 5-methyl-3-hydroxy-hexanoyl-ACP hydro-lyase (EC 4.2.1.0), no gene assigned.
- NADPH + H+ + 5-methyl-trans-hex-2-enoyl-ACP => NADP + 5-methyl-hexanoyl-ACP in the cytosol. 5-methyl-trans-hex-2-enoyl-ACP:NADP+ oxidoreductase (A-specific) (EC 1.3.1.0), no gene assigned.
- Malonyl-acyl-carrierprotein- + 5-methyl-hexanoyl-ACP => CO2 + ACP + 7-methyl-3-oxo-octanoyl-ACP in the cytosol. 5-methyl-hexanoyl-ACP:malonyl-[acyl-carrier-protein] C-acyltransferase (decarboxylating) (EC 2.3.1.0), no gene assigned.
- NADPH + H+ + 7-methyl-3-oxo-octanoyl-ACP <=> NADP + 7-methyl-3-hydroxy-octanoyl-ACP in the cytosol. 7-methyl-3-oxo-octanoyl-ACP:NADP+ oxidoreductase (EC 1.1.1.0), encoded by HTIA_RS08480 and HTIA_RS07015 and HTIA_RS00170 and HTIA_RS11085.
- 7-methyl-3-hydroxy-octanoyl-ACP => H2O + 7-methyl-trans-oct-2-enoyl-ACP in the cytosol. 7-methyl-3-hydroxy-octanoyl-ACP hydro-lyase (EC 4.2.1.0), no gene assigned.
- NADPH + H+ + 7-methyl-trans-oct-2-enoyl-ACP => NADP + 7-methyl-octanoyl-ACP in the cytosol. 7-methyl-trans-oct-2-enoyl-ACP:NADP+ oxidoreductase (A-specific) (EC 1.3.1.0), no gene assigned.
- Malonyl-acyl-carrierprotein- + 7-methyl-octanoyl-ACP => CO2 + ACP + 9-methyl-3-oxo-decanoyl-ACP in the cytosol. 7-methyl-octanoyl-ACP:malonyl-[acyl-carrier-protein] C-acyltransferase (decarboxylating) (EC 2.3.1.0), no gene assigned.
- NADPH + H+ + 9-methyl-3-oxo-decanoyl-ACP <=> NADP + 9-methyl-3-hydroxy-decanoyl-ACP in the cytosol. 9-methyl-3-oxo-decanoyl-ACP:NADP+ oxidoreductase (EC 1.1.1.0), encoded by HTIA_RS08480 and HTIA_RS00170 and HTIA_RS07015 and HTIA_RS11085.
- 9-methyl-3-hydroxy-decanoyl-ACP => H2O + 9-methyl-trans-dec-2-enoyl-ACP in the cytosol. 9-methyl-3-hydroxy-decanoyl-ACP hydro-lyase (EC 4.2.1.0), no gene assigned.
- NADH + H+ + 9-methyl-trans-dec-2-enoyl-ACP => NAD + 9-methyl-decanoyl-ACP in the cytosol. 9-methyl-trans-dec-2-enoyl-ACP:NAD+ oxidoreductase (A-specific) (EC 1.3.1.0), no gene assigned.
- Malonyl-acyl-carrierprotein- + 9-methyl-decanoyl-ACP => CO2 + ACP + 11-methyl-3-oxo-dodecanoyl-ACP in the cytosol. 9-methyl-decanoyl-ACP:malonyl-[acyl-carrier-protein] C-acyltransferase (decarboxylating) (EC 2.3.1.0), no gene assigned.
- NADPH + H+ + 11-methyl-3-oxo-dodecanoyl-ACP <=> NADP + 11-methyl-3-hydroxy-dodecanoyl-ACP in the cytosol. 11-methyl-3-oxo-dodecanoyl-ACP:NADP+ oxidoreductase (EC 1.1.1.0), encoded by HTIA_RS08480 and HTIA_RS07015 and HTIA_RS00170 and HTIA_RS11085.
- 11-methyl-3-hydroxy-dodecanoyl-ACP => H2O + 11-methyl-trans-dodec-2-enoyl-ACP in the cytosol. 11-methyl-3-hydroxy-dodecanoyl-ACP hydro-lyase (EC 4.2.1.0), no gene assigned.
- NADH + H+ + 11-methyl-trans-dodec-2-enoyl-ACP => NAD + 11-methyl-dodecanoyl-ACP in the cytosol. 11-methyl-trans-dodec-2-enoyl-ACP:NAD+ oxidoreductase (A-specific) (EC 1.3.1.0), no gene assigned.
- Malonyl-acyl-carrierprotein- + 11-methyl-dodecanoyl-ACP => CO2 + ACP + 13-methyl-3-oxo-tetra-decanoyl-ACP in the cytosol. 11-methyl-dodecanoyl-ACP:malonyl-[acyl-carrier-protein] C-acyltransferase (decarboxylating) (EC 2.3.1.0), no gene assigned.
- NADPH + H+ + 4-methyl-3-oxo-hexanoyl-ACP <=> NADP + 4-methyl-3-hydroxy-hexanoyl-ACP in the cytosol. 4-methyl-3-oxo-hexanoyl-ACP:NADP+ oxidoreductase (EC 1.1.1.0), encoded by HTIA_RS08480 and HTIA_RS00170 and HTIA_RS07015 and HTIA_RS11085.
- 4-methyl-3-hydroxy-hexanoyl-ACP => H2O + 4-methyl-trans-hex-2-enoyl-ACP in the cytosol. 4-methyl-3-hydroxy-hexanoyl-ACP hydro-lyase (EC 4.2.1.0), no gene assigned.
- NADPH + H+ + 4-methyl-trans-hex-2-enoyl-ACP => NADP + 4-methyl-hexanoyl-ACP in the cytosol. 4-methyl-trans-hex-2-enoyl-ACP:NADP+ oxidoreductase (A-specific) (EC 1.3.1.0), no gene assigned.
- Malonyl-acyl-carrierprotein- + 4-methyl-hexanoyl-ACP => CO2 + ACP + 6-methyl-3-oxo-octanoyl-ACP in the cytosol. 4-methyl-hexanoyl-ACP:malonyl-[acyl-carrier-protein] C-acyltransferase (decarboxylating) (EC 2.3.1.0), no gene assigned.
- NADPH + H+ + 6-methyl-3-oxo-octanoyl-ACP <=> NADP + 6-methyl-3-hydroxy-octanoyl-ACP in the cytosol. 6-methyl-3-oxo-octanoyl-ACP:NADP+ oxidoreductase (EC 1.1.1.0), encoded by HTIA_RS08480 and HTIA_RS00170 and HTIA_RS07015 and HTIA_RS11085.
- 6-methyl-3-hydroxy-octanoyl-ACP => H2O + 6-methyl-trans-oct-2-enoyl-ACP in the cytosol. 6-methyl-3-hydroxy-octanoyl-ACP hydro-lyase (EC 4.2.1.0), no gene assigned.
- NADH + H+ + 6-methyl-trans-oct-2-enoyl-ACP => NAD + 6-methyl-octanoyl-ACP in the cytosol. 6-methyl-trans-oct-2-enoyl-ACP:NAD+ oxidoreductase (A-specific) (EC 1.3.1.0), no gene assigned.
- Malonyl-acyl-carrierprotein- + 6-methyl-octanoyl-ACP => CO2 + ACP + 8-methyl-3-oxo-decanoyl-ACP in the cytosol. 6-methyl-octanoyl-ACP:malonyl-[acyl-carrier-protein] C-acyltransferase (decarboxylating) (EC 2.3.1.0), no gene assigned.
- NADPH + H+ + 8-methyl-3-oxo-decanoyl-ACP <=> NADP + 8-methyl-3-hydroxy-decanoyl-ACP in the cytosol. 8-methyl-3-oxo-decanoyl-ACP:NADP+ oxidoreductase (EC 1.1.1.0), encoded by HTIA_RS08480 and HTIA_RS07015 and HTIA_RS00170 and HTIA_RS11085.
- 8-methyl-3-hydroxy-decanoyl-ACP => H2O + 8-methyl-trans-dec-2-enoyl-ACP in the cytosol. 8-methyl-3-hydroxy-decanoyl-ACP hydro-lyase (EC 4.2.1.0), no gene assigned.
- NADH + H+ + 8-methyl-trans-dec-2-enoyl-ACP => NAD + 8-methyl-decanoyl-ACP in the cytosol. 8-methyl-trans-dec-2-enoyl-ACP:NAD+ oxidoreductase (A-specific) (EC 1.3.1.0), no gene assigned.
- Malonyl-acyl-carrierprotein- + 8-methyl-decanoyl-ACP => CO2 + ACP + 10-methyl-3-oxo-dodecanoyl-ACP in the cytosol. 8-methyl-decanoyl-ACP:malonyl-[acyl-carrier-protein] C-acyltransferase (decarboxylating) (EC 2.3.1.0), no gene assigned.
- NADPH + H+ + 10-methyl-3-oxo-dodecanoyl-ACP <=> NADP + 10-methyl-3-hydroxy-dodecanoyl-ACP in the cytosol. 10-methyl-3-oxo-dodecanoyl-ACP:NADP+ oxidoreductase (EC 1.1.1.0), encoded by HTIA_RS08480 and HTIA_RS07015 and HTIA_RS00170 and HTIA_RS11085.
- 10-methyl-3-hydroxy-dodecanoyl-ACP => H2O + 10-methyl-trans-dodec-2-enoyl-ACP in the cytosol. 10-methyl-3-hydroxy-dodecanoyl-ACP hydro-lyase (EC 4.2.1.0), no gene assigned.
- NADPH + H+ + 10-methyl-trans-dodec-2-enoyl-ACP => NADP + 10-methyl-dodecanoyl-ACP in the cytosol. 10-methyl-trans-dodec-2-enoyl-ACP:NADP+ oxidoreductase (A-specific) (EC 1.3.1.0), no gene assigned.
- Malonyl-acyl-carrierprotein- + 10-methyl-dodecanoyl-ACP => CO2 + ACP + 12-methyl-3-oxo-tetra-decanoyl-ACP in the cytosol. 10-methyl-dodecanoyl-ACP:malonyl-[acyl-carrier-protein] C-acyltransferase (decarboxylating) (EC 2.3.1.0), no gene assigned.
- NADPH + H+ + 12-methyl-3-oxo-tetra-decanoyl-ACP <=> NADP + 12-methyl-3-hydroxy-tetra-decanoyl-ACP in the cytosol. 12-methyl-3-oxo-tetra-decanoyl-ACP:NADP+ oxidoreductase (EC 1.1.1.0), encoded by HTIA_RS08480 and HTIA_RS07015 and HTIA_RS00170 and HTIA_RS11085.
- 12-methyl-3-hydroxy-tetra-decanoyl-ACP => H2O + 12-methyl-trans-tetra-dec-2-enoyl-ACP in the cytosol. 12-methyl-3-hydroxy-tetra-decanoyl-ACP hydro-lyase (EC 4.2.1.0), no gene assigned.
- NADH + H+ + 12-methyl-trans-tetra-dec-2-enoyl-ACP => NAD + 12-methyl-tetra-decanoyl-ACP in the cytosol. 12-methyl-trans-tetra-dec-2-enoyl-ACP:NAD+ oxidoreductase (A-specific) (EC 1.3.1.0), no gene assigned.
- Malonyl-acyl-carrierprotein- + 12-methyl-tetra-decanoyl-ACP => CO2 + ACP + 14-methyl-3-oxo-hexa-decanoyl-ACP in the cytosol. 12-methyl-tetra-decanoyl-ACP:malonyl-[acyl-carrier-protein] C-acyltransferase (decarboxylating) (EC 2.3.1.0), no gene assigned.
- NADPH + H+ + 14-methyl-3-oxo-hexa-decanoyl-ACP <=> NADP + 14-methyl-3-hydroxy-hexa-decanoyl-ACP in the cytosol. 14-methyl-3-oxo-hexa-decanoyl-ACP:NADP+ oxidoreductase (EC 1.1.1.0), encoded by HTIA_RS08480 and HTIA_RS07015 and HTIA_RS00170 and HTIA_RS11085.
- 14-methyl-3-hydroxy-hexa-decanoyl-ACP => H2O + 14-methyl-trans-hexa-dec-2-enoyl-ACP in the cytosol. 14-methyl-3-hydroxy-hexa-decanoyl-ACP hydro-lyase (EC 4.2.1.0), no gene assigned.
- NADPH + H+ + 14-methyl-trans-hexa-dec-2-enoyl-ACP => NADP + 14-methyl-hexa-decanoyl-ACP in the cytosol. 14-methyl-trans-hexa-dec-2-enoyl-ACP:NADP+ oxidoreductase (A-specific) (EC 1.3.1.0), no gene assigned.
- CoA + 2 H+ + 14-methyl-hexa-decanoyl-ACP => fa12coa + ACP in the cytosol. 14-methyl-hexa-decanoyl-ACP:[acyl-carrier-protein] transferase (EC 2.3.1.0), no gene assigned.
- Glycerol-3-phosphate + fa12coa => CoA + 1-anteisoheptadecanoyl-sn-glycerol 3-phosphate in the cytosol. anteisoheptadecanoyl-glycerol-3-phosphate O-acyltransferase (EC 2.3.1.15), no gene assigned.
- fa12coa + 1-anteisoheptadecanoyl-sn-glycerol 3-phosphate => CoA + H+ + 1,2-dianteisoheptadecanoyl-sn-glycerol 3-phosphate in the cytosol. anteisoheptadecanoyl-1-acylglycerol-3-phosphate O-acyltransferase (EC 2.3.1.51), no gene assigned.
- CTP + 1,2-dianteisoheptadecanoyl-sn-glycerol 3-phosphate <=> PPi + H+ + CDP-1,2-dianteisoheptadecanoylglycerol in the cytosol. anteisoheptadecanoyl-phosphatidate cytidylyltransferase (EC 2.7.7.41), encoded by HTIA_RS03875.
- L-Serine + CDP-1,2-dianteisoheptadecanoylglycerol => CMP + 2 H+ + Dianteisoheptadecanoylphosphatidylserine in the cytosol. anteisoheptadecanoyl-CDPdiacylglycerol-serine O-phosphatidyltransferase (EC 2.7.8.8), encoded by HTIA_RS03100.
- 2 H+ + Dianteisoheptadecanoylphosphatidylserine => CO2 + Dianteisoheptadecanoylphosphatidylethanolamine in the cytosol. anteisoheptadecanoyl-phosphatidylserine decarboxylase (EC 4.1.1.65), no gene assigned.
- Glycerol-3-phosphate + CDP-1,2-dianteisoheptadecanoylglycerol <=> CMP + Dianteisoheptadecanoylphosphatidylglycerophosphate in the cytosol. anteisoheptadecanoyl-CDPdiacylglycerol:sn-glycerol-3-phosphate 3-phosphatidyltransferase (EC 2.7.8.5), encoded by HTIA_RS02675.
- H2O + Dianteisoheptadecanoylphosphatidylglycerophosphate => Phosphate + H+ + Dianteisoheptadecanoylphosphatidylglycerol in the cytosol. anteisoheptadecanoyl-Phosphatidylglycerophosphate phosphohydrolase (EC 3.1.3.27), no gene assigned.
- 2 Dianteisoheptadecanoylphosphatidylglycerol => Glycerol + Anteisoheptadecanoylcardiolipin (B. subtilis) in the cytosol. anteisoheptadecanoyl-cardiolipin synthase, no gene assigned.
- NADPH + H+ + 15-methyl-3-oxo-hexa-decanoyl-ACP <=> NADP + 15-methyl-3-hydroxy-hexa-decanoyl-ACP in the cytosol. 15-methyl-3-oxo-hexa-decanoyl-ACP:NADP+ oxidoreductase (EC 1.1.1.0), encoded by HTIA_RS08480 and HTIA_RS00170 and HTIA_RS07015 and HTIA_RS11085.
- 15-methyl-3-hydroxy-hexa-decanoyl-ACP => H2O + 15-methyl-trans-hexa-dec-2-enoyl-ACP in the cytosol. 15-methyl-3-hydroxy-hexa-decanoyl-ACP hydro-lyase (EC 4.2.1.0), no gene assigned.
- NADPH + H+ + 15-methyl-trans-hexa-dec-2-enoyl-ACP => NADP + 15-methyl-hexa-decanoyl-ACP in the cytosol. 15-methyl-trans-hexa-dec-2-enoyl-ACP:NADP+ oxidoreductase (A-specific) (EC 1.3.1.0), no gene assigned.
- CoA + 2 H+ + 15-methyl-hexa-decanoyl-ACP => fa11coa + ACP in the cytosol. 15-methyl-hexa-decanoyl-ACP:[acyl-carrier-protein] transferase (EC 2.3.1.0), no gene assigned.
- Glycerol-3-phosphate + fa11coa => CoA + 1-isoheptadecanoyl-sn-glycerol 3-phosphate in the cytosol. isoheptadecanoyl-glycerol-3-phosphate O-acyltransferase (EC 2.3.1.15), no gene assigned.
- fa11coa + 1-isoheptadecanoyl-sn-glycerol 3-phosphate => CoA + H+ + 1,2-diisoheptadecanoyl-sn-glycerol 3-phosphate in the cytosol. isoheptadecanoyl-1-acylglycerol-3-phosphate O-acyltransferase (EC 2.3.1.51), no gene assigned.
- CTP + 1,2-diisoheptadecanoyl-sn-glycerol 3-phosphate <=> PPi + H+ + CDP-1,2-diisoheptadecanoylglycerol in the cytosol. isoheptadecanoyl-phosphatidate cytidylyltransferase (EC 2.7.7.41), encoded by HTIA_RS03875.
- L-Serine + CDP-1,2-diisoheptadecanoylglycerol => CMP + 2 H+ + Diisoheptadecanoylphosphatidylserine in the cytosol. isoheptadecanoyl-CDPdiacylglycerol-serine O-phosphatidyltransferase (EC 2.7.8.8), encoded by HTIA_RS03100.
- 2 H+ + Diisoheptadecanoylphosphatidylserine => CO2 + Diisoheptadecanoylphosphatidylethanolamine in the cytosol. isoheptadecanoyl-phosphatidylserine decarboxylase (EC 4.1.1.65), no gene assigned.
- Glycerol-3-phosphate + CDP-1,2-diisoheptadecanoylglycerol <=> CMP + Diisoheptadecanoylphosphatidylglycerophosphate in the cytosol. isoheptadecanoyl-CDPdiacylglycerol:sn-glycerol-3-phosphate 3-phosphatidyltransferase (EC 2.7.8.5), encoded by HTIA_RS02675.
- H2O + Diisoheptadecanoylphosphatidylglycerophosphate => Phosphate + H+ + Diisoheptadecanoylphosphatidylglycerol in the cytosol. isoheptadecanoyl-Phosphatidylglycerophosphate phosphohydrolase (EC 3.1.3.27), no gene assigned.
- 2 Diisoheptadecanoylphosphatidylglycerol => Glycerol + Isoheptadecanoylcardiolipin (B. subtilis) in the cytosol. isoheptadecanoyl-cardiolipin synthase, no gene assigned.
- H2O + trdox + Peptide-L-methionine <=> trdrd + Peptide-L-methionine (R)-S-oxide in the cytosol. peptide-methionine:thioredoxin-disulfide S-oxidoreductase (EC 1.8.4.12), encoded by msrB.
- H2O2 + trdrd => 2 H2O + trdox in the cytosol. hydrogen peroxide reductase (thioredoxin) (EC 1.11.1.-), encoded by HTIA_RS02485 and HTIA_RS01430 and trxA.
- S-Adenosyl-L-methionine + Putrescine => CO2 + 5-Methylthioadenosine + Spermidine in the cytosol. Spermidine synthase, no gene assigned.
- H+ + 5-Methylthioadenosine + L-Homoserine => H2O + S-Adenosyl-L-methionine in the cytosol. S-Adenosyl-L-methionine hydrolase (EC 3.3.1.2), no gene assigned.

Genes: HTIA_RS09205, ligA, HTIA_RS12280, gyrB, smc, dnaG, HTIA_RS12250, HTIA_RS14545, gyrA, HTIA_RS03100, map, HTIA_RS02675, HTIA_RS03875, HTIA_RS00190, HTIA_RS00185, HTIA_RS08480, HTIA_RS07015, HTIA_RS00170, HTIA_RS11085, HTIA_RS06370, HTIA_RS07700, HTIA_RS07685, HTIA_RS07690, HTIA_RS07695, purE, HTIA_RS03060, thiC, HTIA_RS04615, HTIA_RS02135, HTIA_RS14445, HTIA_RS05170, HTIA_RS14485, HTIA_RS14455, HTIA_RS14450, coxB, HTIA_RS00010, HTIA_RS02415, metG, cysS, alaS, HTIA_RS11355, aspS, HTIA_RS06855, HTIA_RS01585, serS, pheS, gatB, leuS, HTIA_RS01030, HTIA_RS08050, gatC, pheT, gatA, ileS, argS, hisS, HTIA_RS03070, HTIA_RS13700, HTIA_RS11400, HTIA_RS04540, HTIA_RS05190, ilvC, xylA, HTIA_RS07080, HTIA_RS06185, HTIA_RS13590, HTIA_RS03255, msrB, HTIA_RS13510, HTIA_RS10340, HTIA_RS00730, ilvN, ilvB, glgP, HTIA_RS02485, HTIA_RS01430, trxA